Glutathione biosynthesis in Sulfitobacter undariae

Class: Sulfur metabolism. Proteins placed by automatic annotation (unreviewed entries).

Sub-pathway: glutathione from L-cysteine and L-glutamate
Step 2 of 2: glutathione synthase (EC 6.3.2.3). Genes: gshB (GGR95_000712, A0A7W6E2I5)
  gamma-L-glutamyl-L-cysteine + glycine + ATP = glutathione + ADP + phosphate + H(+) [RHEA:13557]
